# Prostate cancer - Mus musculus (house mouse)
KEGG pathway mmu05215
Organism: Mus musculus (house mouse) (Eukaryotes > Animals > Mammals > Rodents)
Class: Human Diseases > Cancer: specific types

Prostate cancer constitutes a major health problem in Western countries. It is the most frequently diagnosed cancer among men and the second leading cause of male cancer deaths. The identification of key molecular alterations in prostate-cancer cells implicates carcinogen defenses (GSTP1), growth-factor-signaling pathways (NKX3.1, PTEN, and p27), and androgens (AR) as critical determinants of the phenotype of prostate-cancer cells. Glutathione S-transferases (GSTP1) are detoxifying enzymes. Cells of prostatic intraepithelial neoplasia, devoid of GSTP1, undergo genomic damage mediated by carcinogens. NKX3.1, PTEN, and p27 regulate the growth and survival of prostate cells in the normal prostate. Inadequate levels of PTEN and NKX3.1 lead to a reduction in p27 levels and to increased proliferation and decreased apoptosis. Androgen receptor (AR) is a transcription factor that is normally activated by its androgen ligand. During androgen withdrawal therapy, the AR signal transduction pathway also could be activated by amplification of the AR gene, by AR gene mutations, or by altered activity of AR coactivators. Through these mechanisms, tumor cells lead to the emergence of androgen-independent prostate cancer.

Interactions and regulation
Key: -> activation, -| inhibition, => induced expression, =| repressed expression, --- binding, -+- dissociation, ..> indirect effect, -/- lost interaction, ... state change.
Gstp-ps group (Gstp-ps, Gstp2, Gstp1, Gstp3) -/- 2-Amino-1-methyl-6-phenylimidazo[4,5-b]pyridine
Cdkn1b -/- the complex of Cdk2 + Ccne1/Ccne2
the complex of Cdk2 + Ccne1/Ccne2 phosphorylates Rb1
Pten -/- Phosphatidylinositol-3,4,5-trisphosphate
Nkx3-1 -/- Akt1/Akt2/Akt3
Akt1/Akt2/Akt3 -> Mdm2; Chuk/Ikbkb/Ikbkg; Mtor (phosphorylation)
Akt1/Akt2/Akt3 -| Casp9; Bad; Foxo1; Cdkn1a; Cdkn1b; Gsk3b (phosphorylation)
Chuk/Ikbkb/Ikbkg phosphorylates Nfkbia
Mdm2 -| Trp53
Gsk3b -| Atf4 group (Atf4, Creb1, Creb3, Creb3l2, Creb3l3, Creb5, Creb3l1, Creb3l4); Ctnnb1 (phosphorylation)
Atf4 group -| Crebbp/Ep300
Crebbp/Ep300 -/- Trp53
Ctnnb1 -| Crebbp/Ep300
Ctnnb1 -> Lef1 group (Lef1, Tcf7, Tcf7l1, Tcf7l2)
Lef1 group => Ccnd1
E2f1/E2f3/E2f2 -+- Rb1
Egf group (Egf, Igf1, Ins1, Ins2, Pdgfa, Pdgfb, Tgfa, Pdgfc, Pdgfd) -> Egfr group (Egfr, Erbb2, Fgfr1, Fgfr2, Igf1r, Pdgfra, Pdgfrb, Insrr)
Egfr group -> Pik3ca group (Pik3ca, Pik3cd, Pik3r1, Pik3r2, Pik3r3, Pik3cb); Grb2
Pik3ca group -> Pdpk1; Akt1/Akt2/Akt3 via Phosphatidylinositol-3,4,5-trisphosphate
Pdpk1 -> Akt1/Akt2/Akt3 (phosphorylation)
Grb2 -> Sos1/Sos2
Sos1/Sos2 -> Hras/Kras/Nras
Hras/Kras/Nras -> Braf/Raf1/Araf
Braf/Raf1/Araf -> Map2k1/Map2k2 (phosphorylation)
Map2k1/Map2k2 -> Mapk1/Mapk3 (phosphorylation)
Mapk1/Mapk3 ..> Ar
Nfkb1/Rela -+- Nfkbia
Nfkb1/Rela => Bcl2
Dihydrotestosterone -> the complex of Ar + Hsp90ab1/Hsp90aa1/Hsp90b1
the complex of Ar + Hsp90ab1/Hsp90aa1/Hsp90b1 -> Ar
Testosterone -> the complex of Ar + Hsp90ab1/Hsp90aa1/Hsp90b1
Progesterone/Flutamide/Estradiol-17beta -> the complex of Ar + Hsp90ab1/Hsp90aa1/Hsp90b1

Genes
Gstp-ps (100042625): glutathione S-transferase P 2-like [K23790; EC 2.5.1.18]
Etv5 (104156): ETS translocation variant 5 [K15593]
Grm5 (108071): metabotropic glutamate receptor 5 isoform b precursor [K04604]
Braf (109880): serine/threonine-protein kinase B-raf [K04365; EC 2.7.11.1]
Raf1 (110157): RAF proto-oncogene serine/threonine-protein kinase isoform 1 [K04366; EC 2.7.11.1]
Akt1 (11651): RAC-alpha serine/threonine-protein kinase isoform 1 [K04456; EC 2.7.11.1]
Akt2 (11652): RAC-beta serine/threonine-protein kinase [K04456; EC 2.7.11.1]
Ar (11835): androgen receptor [K08557]
Araf (11836): serine/threonine-protein kinase A-Raf isoform 1 [K08845; EC 2.7.11.1]
Atf4 (11911): cyclic AMP-dependent transcription factor ATF-4 [K04374]
Bad (12015): bcl2-associated agonist of cell death isoform 1 [K02158]
Bcl2 (12043): apoptosis regulator Bcl-2 isoform 1 [K02161]
Casp9 (12371): caspase-9 isoform 1 precursor [K04399; EC 3.4.22.62]
Ctnnb1 (12387): catenin beta-1 [K02105]
Ccnd1 (12443): G1/S-specific cyclin-D1 isoform 2 [K04503]
Ccne1 (12447): G1/S-specific cyclin-E1 [K06626]
Ccne2 (12448): G1/S-specific cyclin-E2 isoform 1 [K06626]
Cdk2 (12566): cyclin-dependent kinase 2 isoform 1 [K02206; EC 2.7.11.22]
Cdkn1a (12575): cyclin-dependent kinase inhibitor 1 [K06625]
Cdkn1b (12576): cyclin-dependent kinase inhibitor 1B [K06624]
Chuk (12675): inhibitor of nuclear factor kappa-B kinase subunit alpha isoform 2 [K04467; EC 2.7.11.10]
Creb1 (12912): cyclic AMP-responsive element-binding protein 1 isoform A [K05870]
Creb3 (12913): cyclic AMP-responsive element-binding protein 3 [K09048]
Crebbp (12914): histone lysine acetyltransferase CREBBP [K04498; EC 2.3.1.48]
E2f1 (13555): transcription factor E2F1 isoform a [K17454]
E2f3 (13557): transcription factor E2F3 isoform E2f3a [K06620]
Egf (13645): pro-epidermal growth factor isoform 1 preproprotein [K04357]
Egfr (13649): epidermal growth factor receptor isoform 1 precursor [K04361; EC 2.7.10.1]
Erbb2 (13866): receptor tyrosine-protein kinase erbB-2 precursor [K05083; EC 2.7.10.1]
Erg (13876): transcriptional regulator ERG isoform 1 [K09435]
Fgfr1 (14182): fibroblast growth factor receptor 1 isoform 1 precursor [K04362; EC 2.7.10.1]
Fgfr2 (14183): fibroblast growth factor receptor 2 isoform 3 precursor [K05093; EC 2.7.10.1]
Folr1 (14275): folate receptor alpha precursor [K13649]
Folr2 (14276): folate receptor beta precursor [K13649]
Grb2 (14784): growth factor receptor-bound protein 2 [K04364]
Grm1 (14816): metabotropic glutamate receptor 1 isoform alpha precursor [K04603]
Gstp2 (14869): glutathione S-transferase P 2 [K23790; EC 2.5.1.18]
Gstp1 (14870): glutathione S-transferase P 1 [K23790; EC 2.5.1.18]
Hras (15461): GTPase HRas isoform 1 [K02833]
Hsp90ab1 (15516): heat shock protein HSP 90-beta [K04079]
Hsp90aa1 (15519): heat shock protein HSP 90-alpha [K04079]
Igf1 (16000): insulin-like growth factor I isoform 4 preproprotein [K05459]
Igf1r (16001): insulin-like growth factor 1 receptor precursor [K05087; EC 2.7.10.1]
Ikbkb (16150): inhibitor of nuclear factor kappa-B kinase subunit beta isoform 1 [K07209; EC 2.7.11.10]
Ikbkg (16151): NF-kappa-B essential modulator isoform 1 [K07210]
Il1r2 (16178): interleukin-1 receptor type 2 isoform 2 precursor [K04387]
Ins1 (16333): insulin-1 preproprotein [K04526]
Ins2 (16334): insulin-2 preproprotein [K04526]
Kras (16653): GTPase KRas isoform 2 [K07827]
Lef1 (16842): lymphoid enhancer-binding factor 1 isoform a [K04492]
Mdm2 (17246): E3 ubiquitin-protein ligase Mdm2 isoform 1 [K06643; EC 2.3.2.27]
Mmp3 (17392): stromelysin-1 preproprotein [K01394; EC 3.4.24.17]
Mmp9 (17395): matrix metalloproteinase-9 preproprotein [K01403; EC 3.4.24.35]
Nfkb1 (18033): nuclear factor NF-kappa-B p105 subunit isoform 1 [K02580]
Nfkbia (18035): NF-kappa-B inhibitor alpha [K04734]
Nkx3-1 (18095): homeobox protein Nkx-3.1 [K09348]
Nras (18176): GTPase NRas [K07828]
Pdgfa (18590): platelet-derived growth factor subunit A isoform 2 precursor [K04359]
Pdgfb (18591): platelet-derived growth factor subunit B isoform 2 [K04359, K17386]
Pdgfra (18595): platelet-derived growth factor receptor alpha isoform 1 precursor [K04363; EC 2.7.10.1]
Pdgfrb (18596): platelet-derived growth factor receptor beta isoform 2 precursor [K05089; EC 2.7.10.1]
Pdpk1 (18607): 3-phosphoinositide-dependent protein kinase 1 isoform A [K06276; EC 2.7.11.1]
Pik3ca (18706): phosphatidylinositol 4,5-bisphosphate 3-kinase catalytic subunit alpha isoform [K00922; EC 2.7.1.153]
Pik3cd (18707): phosphatidylinositol 4,5-bisphosphate 3-kinase catalytic subunit delta isoform isoform a [K00922; EC 2.7.1.153]
Pik3r1 (18708): phosphatidylinositol 3-kinase regulatory subunit alpha isoform 2 [K02649]
Pik3r2 (18709): phosphatidylinositol 3-kinase regulatory subunit beta isoform 1 [K02649]
Pik3r3 (18710): phosphatidylinositol 3-kinase regulatory subunit gamma isoform 1 [K02649]
Plat (18791): tissue-type plasminogen activator preproprotein [K01343; EC 3.4.21.68]
Plau (18792): urokinase-type plasminogen activator precursor [K01348; EC 3.4.21.73]
Pten (19211): phosphatidylinositol 3,4,5-trisphosphate 3-phosphatase and dual-specificity protein phosphatase PTEN [K01110; EC 3.1.3.16, 3.1.3.48, 3.1.3.67]
Rb1 (19645): retinoblastoma-associated protein [K06618]
Rela (19697): transcription factor p65 isoform 1 [K04735]
Slc19a1 (20509): reduced folate transporter [K14609]
Sos1 (20662): son of sevenless homolog 1 [K03099]
Sos2 (20663): son of sevenless homolog 2 [K03099]
Spint1 (20732): kunitz-type protease inhibitor 1 precursor [K15619]
Creb3l2 (208647): cyclic AMP-responsive element-binding protein 3-like protein 2 [K09048]
Creb3l3 (208677): cyclic AMP-responsive element-binding protein 3-like protein 3 [K09048]
Tcf7 (21414): transcription factor 7 isoform 1 [K02620]
Tcf7l1 (21415): transcription factor 7-like 1 isoform 1 [K04490]
Tcf7l2 (21416): transcription factor 7-like 2 isoform 1 [K04491]
Zeb1 (21417): zinc finger E-box-binding homeobox 1 isoform 1 [K09299]
Tgfa (21802): protransforming growth factor alpha isoform 1 preproprotein [K08774]
Hsp90b1 (22027): endoplasmin precursor [K09487]
Trp53 (22059): cellular tumor antigen p53 isoform a [K04451]
Gstp3 (225884): glutathione S-transferase P-like isoform 2 [K23790; EC 2.5.1.18]
Creb5 (231991): cyclic AMP-responsive element-binding protein 5 isoform 1 [K09047]
Akt3 (23797): RAC-gamma serine/threonine-protein kinase [K04456; EC 2.7.11.1]
Insrr (23920): insulin receptor-related protein precursor [K05086; EC 2.7.10.1]
E2f2 (242705): transcription factor E2F2 isoform 1 [K09389]
Map2k1 (26395): dual specificity mitogen-activated protein kinase kinase 1 isoform 1 [K04368; EC 2.7.12.2]
Map2k2 (26396): dual specificity mitogen-activated protein kinase kinase 2 isoform 1 [K04369; EC 2.7.12.2]
Mapk1 (26413): mitogen-activated protein kinase 1 [K04371; EC 2.7.11.24]
Mapk3 (26417): mitogen-activated protein kinase 3 [K04371; EC 2.7.11.24]
Creb3l1 (26427): cyclic AMP-responsive element-binding protein 3-like protein 1 [K09048]
Ep300 (328572): histone acetyltransferase p300 [K04498; EC 2.3.1.48]
Tmprss2 (50528): transmembrane protease serine 2 [K09633; EC 3.4.21.122]
Slc46a1 (52466): proton-coupled folate transporter [K14613]
Folh1 (53320): glutamate carboxypeptidase 2 isoform 1 [K14592; EC 3.4.17.21]
Pdgfc (54635): platelet-derived growth factor C isoform 1 precursor [K05450]
Foxo1 (56458): forkhead box protein O1 [K07201]
Gsk3b (56637): glycogen synthase kinase-3 beta isoform 1 [K03083; EC 2.7.11.26]
Mtor (56717): serine/threonine-protein kinase mTOR [K07203; EC 2.7.11.1]
Pdgfd (71785): platelet-derived growth factor D isoform 1 precursor [K05450]
Pik3cb (74769): phosphatidylinositol 4,5-bisphosphate 3-kinase catalytic subunit beta isoform [K00922; EC 2.7.1.153]
Creb3l4 (78284): cyclic AMP-responsive element-binding protein 3-like protein 4 isoform 1 [K09048]
Srd5a2 (94224): 3-oxo-5-alpha-steroid 4-dehydrogenase 2 [K12344; EC 1.3.1.22]

Compounds on the reference map, across all species
L-Glutamate; Androstenedione; Progesterone; Folate; Testosterone; Cortisol; Cortisone; Estradiol-17beta; N-Acetyl-L-aspartate; Dehydroepiandrosterone; Dihydrotestosterone; Phosphatidylinositol-3,4,5-trisphosphate; Flutamide; N-Acetylaspartylglutamate; 2-Amino-1-methyl-6-phenylimidazo[4,5-b]pyridine

Diseases
Prostate cancer (H00024)

Related pathways
Steroid hormone biosynthesis; MAPK signaling pathway; Cytokine-cytokine receptor interaction; Cell cycle; p53 signaling pathway; PI3K-Akt signaling pathway; Apoptosis; Folate transport and metabolism; Transcriptional misregulation in cancer

References
Nelson WG et al. Prostate cancer. N Engl J Med 349:366-81 (2003) doi:10.1056/NEJMra021562
Li L et al. The emerging role of the PI3-K-Akt pathway in prostate cancer progression. Prostate Cancer Prostatic Dis 8:108-18 (2005) doi:10.1038/sj.pcan.4500776
Pienta KJ and Bradley D. Mechanisms underlying the development of androgen-independent prostate cancer. Clin Cancer Res 12:1665-71 (2006) doi:10.1158/1078-0432.CCR-06-0067
Feldman BJ and Feldman D. The development of androgen-independent prostate cancer. Nat Rev Cancer 1:34-45 (2001) doi:10.1038/35094009
Heinlein CA and Chang C. Androgen receptor in prostate cancer. Endocr Rev 25:276-308 (2004) doi:10.1210/er.2002-0032
Koivisto P et al. Androgen receptor gene and hormonal therapy failure of prostate cancer. Am J Pathol 152:1-9 (1998) PMID:9422516
Zhao XY et al. Glucocorticoids can promote androgen-independent growth of prostate cancer cells through a mutated androgen receptor. Nat Med 6:703-6 (2000) doi:10.1038/76287
Macri E and Loda M. Role of p27 in prostate carcinogenesis. Cancer Metastasis Rev 17:337-44 (1998) doi:10.1023/A:1006133620914
Steers WD. 5alpha-reductase activity in the prostate. Urology 58:17-24; discussion 24 (2001) doi:10.1016/S0090-4295(01)01299-7
Lin D et al. Effects of human and rat glutathione S-transferases on the covalent DNA binding of the N-acetoxy derivatives of heterocyclic amine carcinogens in vitro: a possible mechanism of organ specificity in their carcinogenesis. Cancer Res 54:4920-6 (1994) PMID:8069858
Grimes CA and Jope RS. The multifaceted roles of glycogen synthase kinase 3beta in cellular signaling. Prog Neurobiol 65:391-426 (2001) doi:10.1016/S0301-0082(01)00011-9
Leshem O et al. TMPRSS2/ERG promotes epithelial to mesenchymal transition through the ZEB1/ZEB2 axis in a prostate cancer model. PLoS One 6:e21650 (2011) doi:10.1371/journal.pone.0021650
Yu J et al. An integrated network of androgen receptor, polycomb, and TMPRSS2-ERG gene fusions in prostate cancer progression. Cancer Cell 17:443-54 (2010) doi:10.1016/j.ccr.2010.03.018
Squire JA. TMPRSS2-ERG and PTEN loss in prostate cancer. Nat Genet 41:509-10 (2009) doi:10.1038/ng0509-509
Adamo P and Ladomery MR. The oncogene ERG: a key factor in prostate cancer. Oncogene 35:403-14 (2016) doi:10.1038/onc.2015.109
Burdova A et al. TMPRSS2-ERG gene fusion in prostate cancer. Biomed Pap Med Fac Univ Palacky Olomouc Czech Repub 158:502-10 (2014) doi:10.5507/bp.2014.065
Helgeson BE et al. Characterization of TMPRSS2:ETV5 and SLC45A3:ETV5 gene fusions in prostate cancer. Cancer Res 68:73-80 (2008) doi:10.1158/0008-5472.CAN-07-5352
Kim H et al. Estradiol-ERbeta2 signaling axis confers growth and migration of CRPC cells through TMPRSS2-ETV5 gene fusion. Oncotarget 8:62820-62833 (2017) doi:10.18632/oncotarget.11355
Bakht MK and Beltran H. Biological determinants of PSMA expression, regulation and heterogeneity in prostate cancer. Nat Rev Urol 22:26-45 (2025) doi:10.1038/s41585-024-00900-z
